Organism: Davidia involucrata
Source: MapMan bin assignment (PLAZA 5.0)

Genes assigned to this bin (3):
- Dinv40121
- Dinv31872
- Dinv39540

MapMan bin: Vesicle trafficking > endocytic trafficking > ESCRT-mediated sorting > ESCRT-III complex > associated component FREE1
Identifier: 22.4.1.3.7
Parent bin: Vesicle trafficking > endocytic trafficking > ESCRT-mediated sorting > ESCRT-III complex
